One subsystem of EMBL GEMs Pedobacter insulae DSM 18684, a genome-scale metabolic model of Pedobacter insulae DSM 18684: 8 reactions and 17 genes.
The model file names no subsystems; reactions are grouped by the subsystem or pathway that their identifiers have in BiGG, VMH, KEGG or MetaCyc, so a group may be only a fragment of its pathway.

1. Calcium transport via ABC system, EC 3.6.3.8
   ATP [cytosol] + H2O [cytosol] + Calcium [extracellular space] -> ADP [cytosol] + Calcium [cytosol] + H+ [cytosol] + Phosphate [cytosol]
   Genes: WP_090992981.1

2. Cytochrome c oxidase, synechocystis (2 protons)
   4 H+ [cytosol] + 0.5 O2 [periplasm] + 2 Ferrocytochrome c6 [periplasm] -> 2 H+ [periplasm] + H2O [periplasm] + 2 Ferricytochrome c6 [periplasm]

3. Glucose dehydrogenase (ubiquinone-8 as acceptor) (periplasm)
   Ubiquinone-8 [cytosol] + D-Glucose [periplasm] + H2O [periplasm] -> Ubiquinol-8 [cytosol] + D-Gluconate [periplasm] + H+ [periplasm]
   Genes: WP_090993337.1 or WP_090997679.1

4. L-Lactate dehydrogenase (ubiquinone), EC 1.1.2.3
   L-Lactate + Ubiquinone-8 -> Pyruvate + Ubiquinol-8  (cytosol)
   Genes: WP_090993151.1 and WP_090993451.1 and WP_090995598.1

5. L-Lactate dehydrogenase (menaquinone), EC 1.1.2.3
   L-Lactate + Menaquinone 8 -> Menaquinol 8 + Pyruvate  (cytosol)
   Genes: WP_090993151.1 and WP_090993451.1 and WP_090995598.1

6. NADPH Quinone Reductase (Ubiquinone-8)
   H+ + NADPH + Ubiquinone-8 -> NADP+ + Ubiquinol-8  (cytosol)
   Genes: WP_090993351.1

7. QRr
   H+ + NADPH + Ubiquinone -> NADP+ + Ubiquinol  (cytosol)
   Genes: WP_090993351.1

8. Thioredoxin reductase (NADPH), EC 1.8.1.9
   H+ + NADPH + Oxidized thioredoxin -> NADP+ + Reduced thioredoxin  (cytosol)
   Genes: WP_090991626.1 or WP_090992314.1 or WP_090993392.1 or WP_090994288.1 or WP_090997238.1 or WP_090997579.1 or (WP_055132221.1 and WP_090992314.1) or (WP_090991766.1 and WP_090992314.1) or (WP_090992033.1 and WP_090992314.1) or (WP_090992314.1 and WP_090993654.1) or (WP_090992314.1 and WP_090997238.1) or (WP_090992314.1 and WP_090997579.1)

Genes: WP_090992981.1, WP_090993337.1, WP_090997679.1, WP_090993151.1, WP_090993451.1, WP_090995598.1, WP_090993351.1, WP_090991626.1, WP_090992314.1, WP_090993392.1, WP_090994288.1, WP_090997238.1, WP_090997579.1, WP_055132221.1, WP_090991766.1, WP_090992033.1, WP_090993654.1

Subsystem: Oxidative Phosphorylation